A KEGG organism pathway
Organism: Armigeres subalbatus (Eukaryotes > Animals > Insects > Diptera)
Projected from a reference pathway through KEGG orthologs, so not all of it need apply to this organism.

Reaction sequence 1
1. D-Galactose <=> alpha-D-Galactose (R10619, EC 5.1.3.3). Catalysed by aldose 1-epimerase: 134221041.
2. alpha-D-Galactose => alpha-D-Galactose 1-phosphate. ATP + alpha-D-Galactose <=> ADP + alpha-D-Galactose 1-phosphate (R01092, EC 2.7.1.6). Catalysed by galactokinase: 134223624.
3. alpha-D-Galactose 1-phosphate + UDP-glucose <=> UDP-alpha-D-galactose + D-Glucose 1-phosphate. UDP-glucose + alpha-D-Galactose 1-phosphate <=> D-Glucose 1-phosphate + UDP-alpha-D-galactose (R00955, EC 2.7.7.12). Catalysed by UDPglucose--hexose-1-phosphate uridylyltransferase: Galt (134205459).
4. UDP-alpha-D-galactose <=> UDP-glucose. UDP-glucose <=> UDP-alpha-D-galactose (R00291, EC 5.1.3.2). Catalysed by UDP-glucose 4-epimerase: 134211964, Gale (134224473).

Further reactions
- D-Galactose <=> Galactitol. D-Galactose + NADH + H+ <=> Galactitol + NAD+ (R01093, EC 1.1.1.21). Catalysed by aldehyde reductase: 134212788, 134213385, 134227364, 134227365, 134227366, 134227367, 134227368.
- D-Tagatose 6-phosphate <=> D-Tagatose 1,6-bisphosphate. D-Tagatose 6-phosphate + ATP <=> D-Tagatose 1,6-bisphosphate + ADP (R03236, EC 2.7.1.11). Catalysed by 6-phosphofructokinase 1: Pfk (134218307).
- D-Tagatose 6-phosphate <=> D-Tagatose 1,6-bisphosphate. CTP + D-Tagatose 6-phosphate <=> CDP + D-Tagatose 1,6-bisphosphate (R03237, EC 2.7.1.11). Catalysed by 6-phosphofructokinase 1: Pfk.
- D-Tagatose 6-phosphate <=> D-Tagatose 1,6-bisphosphate. UTP + D-Tagatose 6-phosphate <=> UDP + D-Tagatose 1,6-bisphosphate (R03238, EC 2.7.1.11). Catalysed by 6-phosphofructokinase 1: Pfk.
- D-Tagatose 6-phosphate <=> D-Tagatose 1,6-bisphosphate. ITP + D-Tagatose 6-phosphate <=> IDP + D-Tagatose 1,6-bisphosphate (R03239, EC 2.7.1.11). Catalysed by 6-phosphofructokinase 1: Pfk.
- D-Galactose <=> Galactitol. D-Galactose + NADPH + H+ <=> Galactitol + NADP+ (R01095, EC 1.1.1.21). Catalysed by aldehyde reductase: 134212788, 134213385, 134227364, 134227365, 134227366, 134227367, 134227368.
- Lactose => alpha-D-Glucose + D-Galactose. Lactose + H2O <=> alpha-D-Glucose + D-Galactose (R01678, EC 3.2.1.23). Catalysed by beta-galactosidase: 134205329, 134205337, 134205338.
- alpha-D-Glucose <=> alpha-D-Glucose 6-phosphate. ATP + alpha-D-Glucose <=> ADP + alpha-D-Glucose 6-phosphate (R01786, EC 2.7.1.1). Catalysed by hexokinase: Hex-A (134224442).
- alpha-D-Glucose 6-phosphate <=> alpha-D-Glucose. alpha-D-Glucose 6-phosphate + H2O <=> alpha-D-Glucose + Orthophosphate (R01788, EC 3.1.3.9). Catalysed by glucose-6-phosphatase: G6P (134216518).
- Sucrose => D-Glucose + D-Fructose. Sucrose + H2O <=> D-Fructose + D-Glucose (R00801, EC 3.2.1.20). Catalysed by alpha-glucosidase: 134203580, 134208982, 134212581, 134216731, 134216732, 134219846, 134226353, 134227246, 134227250; lysosomal alpha-glucosidase: 134220008.
- D-Glucose 1-phosphate <=> UDP-glucose. UTP + D-Glucose 1-phosphate <=> Diphosphate + UDP-glucose (R00289, EC 2.7.7.9). Catalysed by UTP--glucose-1-phosphate uridylyltransferase: 134203699, 134225754.
- D-Glucose 1-phosphate <=> alpha-D-Glucose 6-phosphate (R00959, EC 5.4.2.2). Catalysed by phosphoglucomutase: Pgm1 (134210614); phosphoglucomutase / phosphopentomutase: Pgm2a (134212127).

The pathway described above: Galactose metabolism - Armigeres subalbatus
KEGG pathway asua00052
Class: Metabolism > Carbohydrate metabolism

Modules complete in this genome
- Galactose degradation, Leloir pathway, galactose => alpha-D-glucose-1P (M00632)
- UDP-Gal biosynthesis, Gal => UDP-Gal (M00554)
